One subsystem of EMBL GEMs Idiomarina indica CGMCC 1 10824, a genome-scale metabolic model of Idiomarina indica CGMCC 1 10824: 63 reactions and 2 genes.
The model file names no subsystems; reactions are grouped by the subsystem or pathway that their identifiers have in BiGG, VMH, KEGG or MetaCyc, so a group may be only a fragment of its pathway.

1. 23cAMP transport via diffusion (extracellular to periplasm)
   2',3'-Cyclic AMP [extracellular space] <-> 2',3'-Cyclic AMP [periplasm]

2. 23cCMP transport via diffusion (extracellular to periplasm)
   2',3'-Cyclic CMP [extracellular space] <-> 2',3'-Cyclic CMP [periplasm]

3. 23cGMP transport via diffusion (extracellular to periplasm)
   2',3'-Cyclic GMP [extracellular space] <-> 2',3'-Cyclic GMP [periplasm]

4. 23cUMP transport via diffusion (extracellular to periplasm)
   2',3'-Cyclic UMP [extracellular space] <-> 2',3'-Cyclic UMP [periplasm]

5. Acetate transport via diffusion (extracellular to periplasm)
   Acetate [extracellular space] <-> Acetate [periplasm]
   Genes: WP_092592460.1

6. L-asparagine transport via diffusion (extracellular to periplasm)
   L-Asparagine [extracellular space] <-> L-Asparagine [periplasm]

7. Arsenite transport via diffusion (extracellular to periplasm)
   Arsenite [extracellular space] <-> Arsenite [periplasm]

8. Butyrate transport via diffusion (extracellular to periplasm)
   Butyrate (n-C4:0) [extracellular space] <-> Butyrate (n-C4:0) [periplasm]
   Genes: WP_092592460.1

9. Calcium (Ca+2) transport via diffusion (extracellular to periplasm), EC 3.6.3.8
   Calcium [extracellular space] <-> Calcium [periplasm]
   Genes: WP_092592460.1

10. Cadmium (Cd+2) transport via diffusion (extracellular to periplasm)
   Cadmium [extracellular space] <-> Cadmium [periplasm]
   Genes: WP_092592460.1

11. Chloride (Cl-1) transport via diffusion (extracellular to periplasm)
   Chloride [extracellular space] <-> Chloride [periplasm]
   Genes: WP_092592460.1

12. Chloramphenicol transport via diffusion (extracellular to periplasm)
   Chloramphenicol [extracellular space] <-> Chloramphenicol [periplasm]

13. CO2 transport via diffusion (extracellular to periplasm)
   CO2 [extracellular space] <-> CO2 [periplasm]
   Genes: WP_092592460.1

14. Cobalt (Co+2) transport via diffusion (extracellular to periplasm)
   Co2+ [extracellular space] <-> Co2+ [periplasm]
   Genes: WP_092592460.1

15. Copper (Cu+2) transport via diffusion (extracellular to periplasm)
   Cu2+ [extracellular space] <-> Cu2+ [periplasm]
   Genes: WP_092592460.1

16. L-cysteine transport via diffusion (extracellular to periplasm)
   L-Cysteine [extracellular space] <-> L-Cysteine [periplasm]

17. Decanoate transport via diffusion (extracellular to periplasm)
   Decanoate (n-C10:0) [extracellular space] <-> Decanoate (n-C10:0) [periplasm]

18. Doxorubicin transport via diffusion (extracellular to periplasm)
   Doxorubicin [extracellular space] <-> Doxorubicin [periplasm]

19. Ethanolamine transport via diffusion (extracellular)
   Ethanolamine [extracellular space] <-> Ethanolamine [periplasm]

20. Ethanol transport via diffusion (extracellular to periplasm)
   Ethanol [extracellular space] <-> Ethanol [periplasm]
   Genes: WP_092592460.1

21. Iron (II) transport via diffusion (extracellular to periplasm)
   Fe2+ [extracellular space] <-> Fe2+ [periplasm]
   Genes: WP_092592460.1

22. Iron (III) transport via diffusion (extracellular to periplasm)
   Fe3+ [extracellular space] <-> Fe3+ [periplasm]
   Genes: WP_092592460.1

23. Formate transport via diffusion (extracellular to periplasm)
   Formate [extracellular space] <-> Formate [periplasm]
   Genes: WP_092592460.1

24. Fumarate transport via diffusion (extracellular to periplasm)
   Fumarate [extracellular space] <-> Fumarate [periplasm]

25. Fusidic acid transport via diffusion (extracellular to periplasm)
   Fusidic acid [extracellular space] <-> Fusidic acid [periplasm]

26. Glycero-3-phosphocholine transport via diffusion (extracellular to periplasm)
   Sn-Glycero-3-phosphocholine [extracellular space] <-> Sn-Glycero-3-phosphocholine [periplasm]

27. Glycero-3-phosphoethanolamine transport via diffusion (extracellular to periplasm)
   Sn-Glycero-3-phosphoethanolamine [extracellular space] <-> Sn-Glycero-3-phosphoethanolamine [periplasm]

28. Glycerophosphserine transport via diffusion (extracellular to periplasm)
   Glycerophosphoserine [extracellular space] <-> Glycerophosphoserine [periplasm]

29. D-gluconate transport via diffusion (extracellular to periplasm)
   D-Gluconate [extracellular space] <-> D-Gluconate [periplasm]

30. Glucose transport via diffusion (extracellular to periplasm)
   D-Glucose [extracellular space] <-> D-Glucose [periplasm]

31. D-glucuronat transport via diffusion (extracellular to periplasm)
   D-Glucuronate [extracellular space] <-> D-Glucuronate [periplasm]
   Genes: WP_092592460.1

32. L-glutamine transport via diffusion (extracellular to periplasm)
   L-Glutamine [extracellular space] <-> L-Glutamine [periplasm]

33. Glycerol transport via diffusion (extracellular to periplasm)
   Glycerol [extracellular space] <-> Glycerol [periplasm]
   Genes: WP_092592460.1

34. Guanosine transport via diffusion (extracellular to periplasm)
   Guanosine [extracellular space] <-> Guanosine [periplasm]

35. H2O transport via diffusion (extracellular to periplasm)
   H2O [extracellular space] <-> H2O [periplasm]
   Genes: WP_092592075.1 or WP_092592460.1 (can also be spontaneous)

36. H2s transport via diffusion (extracellular to periplasm)
   Hydrogen sulfide [extracellular space] <-> Hydrogen sulfide [periplasm]

37. Hydrogen transport via diffusion (extracellular to periplasm)
   H2 [extracellular space] <-> H2 [periplasm]
   Genes: WP_092592460.1

38. Proton transport via diffusion (extracellular to periplasm)
   H+ [extracellular space] <-> H+ [periplasm]
   Genes: WP_092592460.1

39. L-isoleucine transport via diffusion (extracellular to periplasm)
   L-Isoleucine [extracellular space] <-> L-Isoleucine [periplasm]
   Genes: WP_092592460.1

40. Potassium transport via diffusion (extracellular to periplasm)
   Potassium [extracellular space] <-> Potassium [periplasm]
   Genes: WP_092592460.1

41. L-leucine transport via diffusion (extracellular to periplasm)
   L-Leucine [extracellular space] <-> L-Leucine [periplasm]
   Genes: WP_092592460.1

42. Malate transport via diffusion (extracellular to periplasm)
   L-Malate [extracellular space] <-> L-Malate [periplasm]

43. Methanol transport via diffusion (extracellular to periplasm)
   Methanol [extracellular space] <-> Methanol [periplasm]
   Genes: WP_092592460.1

44. Magnesium (Mg+2) transport via diffusion (extracellular to periplasm)
   Magnesium [extracellular space] <-> Magnesium [periplasm]
   Genes: WP_092592460.1

45. Minocycline transport via diffusion (extracellular to periplasm)
   Minocycline [extracellular space] <-> Minocycline [periplasm]

46. Manganese (Mn+2) transport via diffusion (extracellular to periplasm)
   Mn2+ [extracellular space] <-> Mn2+ [periplasm]
   Genes: WP_092592460.1

47. Nitrious oxide transport via diffusion (extracellular to periplasm)
   Nitrous oxide [extracellular space] <-> Nitrous oxide [periplasm]

48. Sodium transport via diffusion (extracellular to periplasm)
   Sodium [extracellular space] <-> Sodium [periplasm]
   Genes: WP_092592460.1

49. Ammonia transport via diffusion (extracellular to periplasm)
   Ammonium [extracellular space] <-> Ammonium [periplasm]
   Genes: WP_092592460.1 (can also be spontaneous)

50. Nickel transport via diffusion (extracellular to periplasm)
   Nickel [extracellular space] <-> Nickel [periplasm]
   Genes: WP_092592460.1

51. Nitrite transport via diffusion (extracellular to periplasm)
   Nitrite [extracellular space] <-> Nitrite [periplasm]
   Genes: WP_092592460.1

52. Nitrate transport via diffusion (extracellular to periplasm)
   Nitrate [extracellular space] <-> Nitrate [periplasm]
   Genes: WP_092592460.1

53. Octanoate transport via diffusion (extracellular to periplasm)
   Octanoate (n-C8:0) [extracellular space] <-> Octanoate (n-C8:0) [periplasm]

54. Phosphate transport via diffusion (extracellular to periplasm)
   Phosphate [extracellular space] <-> Phosphate [periplasm]
   Genes: WP_092592460.1

55. Propionate transport via diffusion
   Propionate (n-C3:0) [extracellular space] <-> Propionate (n-C3:0) [periplasm]
   Genes: WP_092592460.1

56. L-Prolinylglycine transport via diffusion (extracellular to periplasm)
   L-Prolinylglycine [extracellular space] <-> L-Prolinylglycine [periplasm]

57. Pyruvate transport via diffusion (extracellular to periplasm)
   Pyruvate [extracellular space] <-> Pyruvate [periplasm]
   Genes: WP_092592460.1

58. Sulfite transport via diffusion (extracellular to periplasm)
   Sulfite [extracellular space] <-> Sulfite [periplasm]
   Genes: WP_092592460.1

59. Sulfate transport via diffusion (extracellular to periplasm)
   Sulfate [extracellular space] <-> Sulfate [periplasm]
   Genes: WP_092592460.1

60. Thiosulfate transport via diffusion (extracellular to periplasm)
   Thiosulfate [extracellular space] <-> Thiosulfate [periplasm]
   Genes: WP_092592460.1

61. Tetracycline transport via diffusion (extracellular to periplasm)
   Tetracycline [extracellular space] <-> Tetracycline [periplasm]

62. L-valine transport via diffusion (extracellular to periplasm)
   L-Valine [extracellular space] <-> L-Valine [periplasm]
   Genes: WP_092592460.1

63. Zinc (Zn+2) transport via diffusion (extracellular to periplasm)
   Zinc [extracellular space] <-> Zinc [periplasm]
   Genes: WP_092592460.1

Subsystem: Transport, Outer Membrane Porin